MapMan bin: Amino acid metabolism > amino acid degradation > branched-chain amino acids > branched-chain alpha-keto acid dehydrogenase complex > E1 2-oxoisovalerate dehydrogenase subcomplex > subunit alpha
Species: Arabidopsis thaliana
Database: MapMan bin assignment (MapMan store resource 532)
Identifier: 4.6.7.2.1.1
Parent bin: Amino acid metabolism > amino acid degradation > branched-chain amino acids > branched-chain alpha-keto acid dehydrogenase complex > E1 2-oxoisovalerate dehydrogenase subcomplex

Genes assigned to this bin (2):
- AT1G21400 (thiamine diphosphate-binding fold (THDP-binding) superfamily protein)
- AT5G09300 (thiamine diphosphate-binding fold (THDP-binding) superfamily protein)
